# Signaling pathways regulating pluripotency of stem cells - Trichechus manatus latirostris (Florida manatee)
KEGG pathway tmu04550
Organism: Trichechus manatus latirostris (Florida manatee) (Eukaryotes > Animals > Mammals > other Eutheria)
Derived from the reference map by orthology, which does not show that the pathway is active here.
Class: Cellular Processes > Cellular community - eukaryotes

Pluripotent stem cells (PSCs) are basic cells with an indefinite self-renewal capacity and the potential to generate all the cell types of the three germinal layers. The types of PSCs known to date include embryonic stem (ES) and induced pluripotent stem (iPS) cells. ES cells are derived from the inner cell mass (ICM) of blastocyst-stage embryos. iPS cells are generated by reprogramming somatic cells back to pluripotent state with defined reprogramming factors, Oct4, Sox2, Klf4 and c-Myc (also known as Yamanaka factors). PSCs including ES cells and iPS cells are categorized into two groups by their morphology, gene expression profile and external signal dependence. Conventional mouse-type ES/iPS cells are called 'naive state' cells. They are mainly maintained under the control of LIF and BMP signaling. On the other hand, human-type ES/iPS cells, which are in need of Activin and FGF signaling, are termed 'primed state'. However, these signaling pathways converge towards the activation of a core transcriptional network that is similar in both groups and involves OCt4, Nanog and Sox2. The three transcription factors and their downstream target genes coordinately promote self-renewal and pluripotency.

Interactions and regulation (reference wiring, genes placed by orthology)
  Key: -> activation, -| inhibition, => induced expression, =| repressed expression, --- binding, -+- dissociation, ..> indirect effect, -/- lost interaction, ... state change.
  101356388 [LIF]/101358701 [LIF] -> LIFR/IL6ST
  LIFR/IL6ST -> JAK1/JAK2/JAK3; GRB2; PIK3CA group (PIK3CA, PIK3CB, PIK3CD, PIK3R2, PIK3R1, PIK3R3)
  PIK3CA group -> AKT3/AKT2/AKT1 (indirect effect)
  GRB2 -> MAP2K1/MAP2K2 (indirect effect)
  MAP2K1/MAP2K2 -> MAPK3/MAPK1 (phosphorylation)
  MAPK3/MAPK1 -| TBX3
  TBX3 => NANOG
  NANOG => POU5F1
  POU5F1 => SOX2
  SOX2 => NANOG
  JAK1/JAK2/JAK3 -> STAT3
  STAT3 => KLF4; MYC
  KLF4 => SOX2
  INHBA group (INHBA, INHBB, INHBC, INHBE) -> ACVR1B group (ACVR1B, ACVR1C, ACVR2A, ACVR2B)
  ACVR1B group -> SMAD2/SMAD3
  NODAL -> ACVR1B group
  BMP4 -> BMPR1A group (BMPR1A, BMPR1B, ACVR1, BMPR2)
  BMPR1A group -> SMAD1/SMAD5/SMAD9
  BMPR1A group -| MAPK3/MAPK1; MAPK11 group (MAPK11, MAPK12, MAPK14, MAPK13) (indirect effect)
  SMAD1/SMAD5/SMAD9 => DUSP9; ID1 group (ID1, ID2, ID3, ID4)
  SMAD1/SMAD5/SMAD9 --- SMAD4
  DUSP9 -| MAPK3/MAPK1
  WNT1 group (WNT1, WNT2, WNT2B, WNT3, WNT3A, WNT4, WNT5A, WNT5B, WNT6, WNT7A, WNT7B, WNT8B, WNT8A, WNT9B, WNT9A, WNT10A, WNT10B, WNT11, WNT16) -> FZD2 group (FZD2, FZD3, FZD4, FZD5, FZD8, FZD6, FZD7, FZD1, FZD10, FZD9)
  FZD2 group -> DVL1/DVL2/DVL3
  DVL1/DVL2/DVL3 -| GSK3B
  GSK3B -| CTNNB1 (phosphorylation)
  CTNNB1 -| TCF3
  TCF3 =| ESRRB
  the complex of APC/APC2 + AXIN1/AXIN2 + CTNNB1 -> TCF7
  SMAD2/SMAD3 --- SMAD4
  FGF2 -> FGFR1 group (FGFR1, FGFR2, FGFR3, FGFR4)
  FGFR1 group -> HRAS/KRAS/NRAS; PIK3CA group
  HRAS/KRAS/NRAS -> RAF1
  RAF1 -> MAP2K1/MAP2K2 (phosphorylation)
  IGF1 -> 101355333 [IGF1R]
  101355333 [IGF1R] -> PIK3CA group
  WNT1 group -> FZD2 group
  GSK3B -| MYC (phosphorylation)

Genes
  WNT2 (101344186): protein Wnt-2 [K00182]
  WNT2B (101351340): protein Wnt-2b [K00182]
  WNT3 (101341899): proto-oncogene Wnt-3 [K00312]
  WNT3A (101345396): protein Wnt-3a [K00312]
  WNT4 (101361433): LOW QUALITY PROTEIN: protein Wnt-4 [K00408]
  WNT5A (101358885): protein Wnt-5a isoform X2 [K00444]
  WNT5B (101359902): protein Wnt-5b [K00444]
  WNT6 (101341737): LOW QUALITY PROTEIN: protein Wnt-6 [K00445]
  WNT7A (101341781): protein Wnt-7a [K00572]
  WNT7B (101348949): protein Wnt-7b [K00572]
  WNT8B (101342296): protein Wnt-8b [K00714]
  WNT8A (101342423): protein Wnt-8a [K00714]
  PIK3CA (101346849): phosphatidylinositol 4,5-bisphosphate 3-kinase catalytic subunit alpha isoform isoform X1 [K00922; EC 2.7.1.153]
  PIK3CB (101358678): phosphatidylinositol 4,5-bisphosphate 3-kinase catalytic subunit beta isoform isoform X1 [K00922; EC 2.7.1.153]
  PIK3CD (101359658): phosphatidylinositol 4,5-bisphosphate 3-kinase catalytic subunit delta isoform isoform X2 [K00922; EC 2.7.1.153]
  WNT9B (101342156): protein Wnt-9b [K01064]
  WNT9A (101360002): protein Wnt-9a [K01064]
  WNT10A (101347671): protein Wnt-10a [K01357]
  WNT10B (101351717): protein Wnt-10b [K01357]
  WNT11 (101340313): protein Wnt-11 [K01384]
  WNT16 (101359317): protein Wnt-16 [K01558]
  APC (101341158): adenomatosis polyposis coli protein [K02085]
  APC2 (101346660): adenomatosis polyposis coli protein [K02085]
  CTNNB1 (101351897): catenin beta 1 [K02105]
  AXIN1 (101346985): axin 1 [K02157]
  FZD2 (101347661): frizzled-2 [K02235]
  FZD3 (101357820): frizzled-3 [K02329]
  DVL1 (101353682): segment polarity protein dishevelled homolog DVL-1 isoform X1 [K02353]
  DVL2 (101360142): segment polarity protein dishevelled homolog DVL-2 [K02353]
  DVL3 (101362049): segment polarity protein dishevelled homolog DVL-3 [K02353]
  FZD4 (101359840): frizzled-4 [K02354]
  FZD5 (101358150): frizzled-5 [K02375]
  FZD8 (101361647): frizzled-8 [K02375]
  FZD6 (101348322): frizzled-6 [K02376]
  FZD7 (101347003): frizzled-7 [K02432]
  FZD1 (101348994): frizzled-1 [K02432]
  TCF7 (101350837): LOW QUALITY PROTEIN: transcription factor 7 [K02620]
  PIK3R2 (101343804): phosphatidylinositol 3-kinase regulatory subunit beta [K02649]
  PIK3R1 (101347746): phosphatidylinositol 3-kinase regulatory subunit alpha isoform X1 [K02649]
  PIK3R3 (101351035): phosphatidylinositol 3-kinase regulatory subunit gamma [K02649]
  HRAS (101342804): GTPase HRas isoform X2 [K02833]
  FZD10 (101356576): frizzled-10 [K02842]
  FZD9 (101360249): frizzled-9 [K02842]
  GSK3B (101349186): glycogen synthase kinase 3 beta [K03083; EC 2.7.11.26]
  WNT1 (101352160): proto-oncogene Wnt-1 [K03209]
  FGFR1 (101342270): fibroblast growth factor receptor 1 [K04362; EC 2.7.10.1]
  GRB2 (101359012): growth factor receptor-bound protein 2 [K04364]
  RAF1 (101357840): RAF proto-oncogene serine/threonine-protein kinase [K04366; EC 2.7.11.1]
  MAP2K1 (101343332): mitogen-activated protein kinase kinase 1 [K04368; EC 2.7.12.2]
  MAP2K2 (101341078): mitogen-activated protein kinase kinase 2 [K04369; EC 2.7.12.2]
  MAPK3 (101340589): mitogen-activated protein kinase 1/3 [K04371; EC 2.7.11.24]
  MAPK1 (101358526): mitogen-activated protein kinase 1/3 [K04371; EC 2.7.11.24]
  MYC (101349786): myc proto-oncogene protein [K04377]
  AXIN2 (101347495): axin 2 [K04385]
  MAPK11 (101347350): p38 MAP kinase [K04441; EC 2.7.11.24]
  MAPK12 (101352466): p38 MAP kinase [K04441; EC 2.7.11.24]
  MAPK14 (101361614): p38 MAP kinase [K04441; EC 2.7.11.24]
  MAPK13 (101361872): p38 MAP kinase [K04441; EC 2.7.11.24]
  JAK2 (101354918): tyrosine-protein kinase JAK2 [K04447; EC 2.7.10.2]
  AKT3 (101350197): RAC serine/threonine-protein kinase [K04456; EC 2.7.11.1]
  AKT2 (101356099): RAC serine/threonine-protein kinase [K04456; EC 2.7.11.1]
  AKT1 (101360493): RAC serine/threonine-protein kinase [K04456; EC 2.7.11.1]
  SMAD2 (101348656): mothers against decapentaplegic homolog 2 isoform X1 [K04500]
  SMAD4 (101358763): mothers against decapentaplegic homolog 4 [K04501]
  BMP4 (101356019): bone morphogenetic protein 4 [K04662]
  NODAL (101355223): nodal [K04666]
  INHBA (101354780): inhibin beta A chain [K04667]
  101360060: left-right determination factor 2-like isoform X1 [K04668]
  ACVR2A (101346907): activin receptor type-2A [K04670; EC 2.7.11.30]
  BMPR2 (101348356): bone morphogenetic protein receptor type-2 [K04671; EC 2.7.11.30]
  BMPR1A (101343375): bone morphogenetic protein receptor type-1A [K04673; EC 2.7.11.30]
  ACVR1 (101357210): activin receptor type-1 [K04675; EC 2.7.11.30]
  SMAD1 (101352979): mothers against decapentaplegic homolog 1 [K04676]
  ID1 (101347222): DNA-binding protein inhibitor ID-1 [K04680]
  STAT3 (101342651): signal transducer and activator of transcription 3 isoform X3 [K04692]
  LIFR (101347796): leukemia inhibitory factor receptor [K05058]
  IL6ST (101353064): interleukin-6 receptor subunit beta isoform X1 [K05060]
  101355333: insulin-like growth factor 1 receptor [K05087; EC 2.7.10.1]
  FGFR2 (101357035): fibroblast growth factor receptor 2 isoform X6 [K05093; EC 2.7.10.1]
  FGFR3 (101341002): fibroblast growth factor receptor 3 [K05094; EC 2.7.10.1]
  FGFR4 (101344195): fibroblast growth factor receptor 4 isoform X1 [K05095; EC 2.7.10.1]
  101356388: LOW QUALITY PROTEIN: leukemia inhibitory factor-like [K05419]
  101358701: leukemia inhibitory factor-like [K05419]
  IGF1 (101361934): insulin-like growth factor 1 [K05459]
  KRAS (101347525): GTPase KRas isoform X3 [K07827]
  NRAS (101344230): GTPase NRas isoform X1 [K07828]
  ONECUT1 (101354428): hepatocyte nuclear factor 6 [K08026]
  PAX6 (101355240): paired box protein Pax-6 isoform X1 [K08031]
  ESRRB (101358720): steroid hormone receptor ERR2 isoform X2 [K08553]
  TCF3 (101352541): LOW QUALITY PROTEIN: transcription factor E2-alpha [K09063]
  HAND1 (101350271): heart- and neural crest derivatives-expressed protein 1 [K09071]
  NEUROG1 (101345912): neurogenin-1 [K09081]
  REST (101345477): RE1-silencing transcription factor [K09222]
  HOXA1 (101342412): homeobox protein Hox-A1 isoform X1 [K09301]
  HOXB1 (101343089): homeobox protein Hox-B1 [K09301]
  HOXD1 (101357878): homeobox protein Hox-D1 [K09301]
  OTX1 (101349591): homeobox protein OTX1 isoform X1 [K09326]
  POU5F1 (101344599): POU domain, class 5, transcription factor 1 [K09367]
  ISL1 (101347264): insulin gene enhancer protein ISL-1 [K09370]
  ZFHX3 (101351703): zinc finger homeobox protein 3 [K09378]
  NANOG (101347211): homeobox protein NANOG isoform X1 [K10164]
  TBX3 (101344225): T-box transcription factor TBX3 isoform X1 [K10177]
  RIF1 (101350294): telomere-associated protein RIF1 [K11138]
  JAK1 (101346613): tyrosine-protein kinase JAK1 [K11217; EC 2.7.10.2]
  JAK3 (101345231): tyrosine-protein kinase JAK3 [K11218; EC 2.7.10.2]
  KAT6A (101350322): histone acetyltransferase KAT6A isoform X1 [K11305; EC 2.3.1.48]
  SETDB1 (101349341): histone-lysine N-methyltransferase SETDB1 [K11421; EC 2.1.1.366]
  BMI1 (101346404): polycomb group RING finger protein 4 [K11459]
  PCGF2 (101348603): polycomb group RING finger protein 2 [K11460]
  PCGF6 (101357855): polycomb group RING finger protein 6 [K11470]
  JARID2 (101352649): protein Jumonji [K11478]
  PCGF1 (101345070): polycomb group RING finger protein 1 [K11487]
  PCGF3 (101353075): polycomb group RING finger protein 3 [K11488]
  PCGF5 (101360198): polycomb group RING finger protein 5 [K11489]
  ACVR1B (101346016): activin receptor type-1B [K13567; EC 2.7.11.30]
  ACVR1C (101356798): activin receptor type-1C [K13568; EC 2.7.11.30]
  BMPR1B (101344166): bone morphogenetic protein receptor type-1B [K13578; EC 2.7.11.30]
  ACVR2B (101340552): activin receptor type-2B [K13596; EC 2.7.11.30]
  SMARCAD1 (101346779): SWI/SNF-related matrix-associated actin-dependent regulator of chromatin subfamily A containing DEAD/H box 1 [K14439; EC 5.6.2.-]
  MEIS1 (101344433): homeobox protein Meis1 isoform X1 [K15613]
  SMAD5 (101344246): mothers against decapentaplegic homolog 5 [K16790]
  SMAD9 (101345600): mothers against decapentaplegic homolog 9 [K16791]
  SOX2 (101356483): transcription factor SOX-2 [K16796]
  ID2 (101352961): DNA-binding protein inhibitor ID-2 [K17693]
  ID3 (101357295): DNA-binding protein inhibitor ID-3 [K17694]
  ID4 (101355627): DNA-binding protein inhibitor ID-4 [K17695]
  KLF4 (101349525): Krueppel-like factor 4 isoform X4 [K17846]
  MYF5 (101340583): myogenic factor 5 [K18484]
  ZIC3 (101353573): zinc finger protein ZIC 3 isoform X1 [K18487]
  DLX5 (101359054): homeobox protein DLX-5 [K18489]
  ESX1 (101346273): homeobox protein ESX1 [K18491]
  LHX5 (101345211): LIM/homeobox protein Lhx5 [K18493]
  FGF2 (101342442): LOW QUALITY PROTEIN: fibroblast growth factor 2 [K18497]
  DUSP9 (101360988): dual specificity protein phosphatase 9 [K18498; EC 3.1.3.16, 3.1.3.48]
  SKIL (101355033): Ski-like protein [K18499]
  INHBB (101342373): inhibin beta B chain [K22687]
  INHBC (101340727): inhibin beta C chain [K22688]
  INHBE (101340465): inhibin beta E chain [K22689]
  SMAD3 (101344857): mothers against decapentaplegic homolog 3 [K23605]
